FAD biosynthesis in Thermosediminibacter oceani DSM 16646

Class: Cofactor biosynthesis. Proteins placed by automatic annotation (unreviewed entries).

Sub-pathway: FAD from FMN
Step 1 of 1: FAD synthase (EC 2.7.7.2); riboflavin kinase (EC 2.7.1.26). Genes: Toce_1233 (D9S3L2)
  FMN + ATP + H(+) = FAD + diphosphate [RHEA:17237]
  riboflavin + ATP = FMN + ADP + H(+) [RHEA:14357]
